Urea degradation in Imhoffiella purpurea

Class: Nitrogen metabolism. Proteins placed by automatic annotation (unreviewed entries).

Sub-pathway: CO(2) and NH(3) from urea (urease route)
Step 1 of 1: urease (EC 3.5.1.5). Genes: ureC (D779_3410, W9VAV3), ureB (D779_3413, W9VI86), ureA (D779_3414, W9VKX2)
  urea + 2 H2O + H(+) = hydrogencarbonate + 2 NH4(+) [RHEA:20557]
